Organism: Fragaria vesca
Source: MapMan bin assignment (PLAZA 5.0)

Glutamate family (40):
FvH4_3g10270, FvH4_3g08870, FvH4_4g15510, FvH4_4g35930, FvH4_7g02740, FvH4_3g33130, FvH4_6g14300, FvH4_5g34710, FvH4_2g39540, FvH4_2g30500, FvH4_1g25660, FvH4_5g29030, FvH4_7g16532, FvH4_6g25150, FvH4_1g17820, FvH4_7g23420, FvH4_5g18010, FvH4_3g05240, FvH4_5g29730, FvH4_5g07910, FvH4_5g30030, FvH4_7g02550, FvH4_7g16533, FvH4_2g07021, FvH4_4g25920,
FvH4_6g18790, FvH4_2g09630, FvH4_6g12980, FvH4_3g15500, FvH4_5g21890, FvH4_6g38260, FvH4_3g43670, FvH4_6g09080, FvH4_1g30330, FvH4_7g21760, FvH4_6g29020, FvH4_7g06311, FvH4_5g06980, FvH4_7g06312, FvH4_5g06920

Aspartate family (50):
FvH4_6g14490, FvH4_2g32420, FvH4_2g33770, FvH4_3g30150, FvH4_2g05040, FvH4_2g02700, FvH4_3g19790, FvH4_6g54240, FvH4_5g27550, FvH4_4g33450, FvH4_4g22800, FvH4_7g12060, FvH4_4g01140, FvH4_2g00800, FvH4_5g27660, FvH4_6g34290, FvH4_3g38970, FvH4_2g02760, FvH4_2g00640, FvH4_2g32430, FvH4_5g10890, FvH4_2g00280, FvH4_1g22510, FvH4_6g48090, FvH4_4g03760,
FvH4_1g20910, FvH4_3g22680, FvH4_4g01130, FvH4_7g04190, FvH4_5g13420, FvH4_1g00350, FvH4_1g28390, FvH4_3g07270, FvH4_4g00800, FvH4_1g08940, FvH4_1g08110, FvH4_2g02150, FvH4_3g28090, FvH4_2g41260, FvH4_3g27060, FvH4_4g27410, FvH4_2g23130, FvH4_2g31270, FvH4_2g02870, FvH4_2g09380, FvH4_7g06770, FvH4_2g16830, FvH4_6g27150, FvH4_1g18510, FvH4_6g24920

Pyruvate family (19):
FvH4_1g00350, FvH4_1g18510, FvH4_1g22410, FvH4_1g22510, FvH4_1g22570, FvH4_1g23550, FvH4_2g02760, FvH4_2g02870, FvH4_2g04971, FvH4_2g32420, FvH4_2g32430, FvH4_3g07270, FvH4_4g04720, FvH4_5g19250, FvH4_6g24920, FvH4_6g27150, FvH4_6g35810, FvH4_7g04190, FvH4_7g06770

Serine family (12):
FvH4_1g07140, FvH4_1g10530, FvH4_1g10540, FvH4_2g05310, FvH4_3g29510, FvH4_4g10280, FvH4_4g13290, FvH4_4g15640, FvH4_5g13840, FvH4_5g38450, FvH4_6g03700, FvH4_6g37460

Shikimate family (31):
FvH4_1g02170, FvH4_1g11430, FvH4_1g20450, FvH4_1g21500, FvH4_1g23213, FvH4_1g23232, FvH4_2g22570, FvH4_2g41100, FvH4_3g01940, FvH4_3g22100, FvH4_3g29870, FvH4_3g33680, FvH4_3g38350, FvH4_4g21980, FvH4_4g30560, FvH4_4g33060, FvH4_5g05490, FvH4_5g20460, FvH4_5g36810, FvH4_6g04660, FvH4_6g04670, FvH4_6g10820, FvH4_6g10830, FvH4_6g26860, FvH4_6g40500,
FvH4_6g47770, FvH4_6g54030, FvH4_7g11530, FvH4_7g19670, FvH4_7g24230, FvH4_7g24571

MapMan bin: Amino acid metabolism > biosynthesis
Identifier: 4.1
Parent bin: Amino acid metabolism
Child terms with annotated genes: Amino acid metabolism > biosynthesis > glutamate family (40); Amino acid metabolism > biosynthesis > aspartate family (50); Amino acid metabolism > biosynthesis > pyruvate family (19); Amino acid metabolism > biosynthesis > serine family (12); Amino acid metabolism > biosynthesis > shikimate family (31)
